A KEGG organism pathway
Organism: Morococcus cerebrosus (Prokaryotes > Bacteria > Betaproteobacteria > Morococcus)
The steps and any description are KEGG's general ones. This genome's genes are matched to them by orthology.

Reactions
L-Aspartate => 4-Phospho-L-aspartate. ATP + L-Aspartate <=> ADP + 4-Phospho-L-aspartate (R00480, EC 2.7.2.4). Catalysed by aspartate kinase: MON37_03530.
Sulfate => Adenylyl sulfate. ATP + Sulfate <=> Diphosphate + Adenylyl sulfate (R00529, EC 2.7.7.4). Catalysed by sulfate adenylyltransferase subunit 1: MON37_03270; sulfate adenylyltransferase subunit 2: cysD (MON37_06500).
Pyruvate + L-Aspartate 4-semialdehyde => (2S,4S)-4-Hydroxy-2,3,4,5-tetrahydrodipicolinate. L-Aspartate 4-semialdehyde + Pyruvate <=> (2S,4S)-4-Hydroxy-2,3,4,5-tetrahydrodipicolinate + H2O (R10147, EC 4.3.3.7). Catalysed by 4-hydroxy-tetrahydrodipicolinate synthase: dapA (MON37_03205).
(2S,4S)-4-Hydroxy-2,3,4,5-tetrahydrodipicolinate => 2,3,4,5-Tetrahydrodipicolinate. 2,3,4,5-Tetrahydrodipicolinate + NAD+ + H2O <=> (2S,4S)-4-Hydroxy-2,3,4,5-tetrahydrodipicolinate + NADH + H+ (R04198, EC 1.17.1.8). Catalysed by 4-hydroxy-tetrahydrodipicolinate reductase: dapB (MON37_10865).
(2S,4S)-4-Hydroxy-2,3,4,5-tetrahydrodipicolinate => 2,3,4,5-Tetrahydrodipicolinate. 2,3,4,5-Tetrahydrodipicolinate + NADP+ + H2O <=> (2S,4S)-4-Hydroxy-2,3,4,5-tetrahydrodipicolinate + NADPH + H+ (R04199, EC 1.17.1.8). Catalysed by 4-hydroxy-tetrahydrodipicolinate reductase: dapB.

Other genes on the map
asd (MON37_09715): aspartate-semialdehyde dehydrogenase [K00133; EC 1.2.1.11]

Compounds on the reference map, across all species
S-Adenosyl-L-methionine; Pyruvate; L-Aspartate; Sulfate; L-Arginine; L-Serine; L-Tyrosine; L-Threonine; Adenylyl sulfate; L-Aspartate 4-semialdehyde; Isonocardicin A; 3-(4-Hydroxyphenyl)pyruvate; Nocardicin E; Nocardicin A; 4-Phospho-L-aspartate; (S)-4-Hydroxymandelate; 4-Hydroxyphenylglyoxylate; 2,3,4,5-Tetrahydrodipicolinate; N-Acetyl-L-2-amino-6-oxopimelate; L-4-Hydroxyphenylglycine; SQ 26180; Nocardicin C; Isonocardicin C; Nocardicin G; (2S,4S)-4-Hydroxy-2,3,4,5-tetrahydrodipicolinate; C20911; C20912; C20913; C20914; C20915; C20916; Tabtoxin; Tabtoxinine-beta-lactam; Isotabtoxin; Tabtoxinine-delta-lactam; N1-Acetyl-tabtoxinine-beta-lactam; Sulfazecin; MM 42842; 3alpha-Hydroxy-3-aminoacylmonobactamic acid

Name of this pathway: Monobactam biosynthesis - Morococcus cerebrosus
KEGG pathway mcer00261
Class: Metabolism > Biosynthesis of other secondary metabolites

Monobactams are beta-lactam antibiotics containing a monocyclic beta-lactam nucleus, which is structurally different from penicillin and cephalosporin core structures with another fused ring. This diagram shows biosynthesis of nocardicin A, a naturally occurring monobactam, via the pentapeptide formed by condensation of L-4-hydroxyphenylglycine (L-pHPG), L-arginine and L-serine. Other naturally occurring monobactams are also shown but the biosynthetic pathway is not yet fully characterized. Sulfazecin and other 3-aminomonobactamic acid derivatives are derived from serine or threonine, and tabtoxinine-beta-lactam is a phytotoxin. Aztreonam, a synthetic monobactam originally isolated as SQ 26,180 from Chromobacterium violaceum, is the first clinically used monobactam.

Related pathways
Alanine, aspartate and glutamate metabolism; Glycine, serine and threonine metabolism; Lysine biosynthesis; Phenylalanine, tyrosine and tryptophan biosynthesis
